Pentose phosphate pathway in Cryobacterium gelidum

Class: Carbohydrate degradation. Proteins placed by automatic annotation (unreviewed entries).

Sub-pathway: D-glyceraldehyde 3-phosphate and beta-D-fructose 6-phosphate from D-ribose 5-phosphate and D-xylulose 5-phosphate (non-oxidative stage)
Step 2 of 3: transaldolase (EC 2.2.1.2). Genes: tal (E3T50_12925, A0A4R9ATD0)
  D-sedoheptulose 7-phosphate + D-glyceraldehyde 3-phosphate = D-erythrose 4-phosphate + beta-D-fructose 6-phosphate [RHEA:17053]

Sub-pathway: D-ribulose 5-phosphate from D-glucose 6-phosphate (oxidative stage)
Step 1 of 3: glucose-6-phosphate dehydrogenase (NADP(+)) (EC 1.1.1.49); glucose-6-phosphate dehydrogenase [NAD(P)(+)] (EC 1.1.1.363). Genes: zwf (E3T50_12935, A0A4R9ASA4)
  D-glucose 6-phosphate + NADP(+) = 6-phospho-D-glucono-1,5-lactone + NADPH + H(+) [RHEA:15841]
Step 2 of 3: 6-phosphogluconolactonase (EC 3.1.1.31). Genes: pgl (E3T50_12945, A0A4R9ARZ1)
  6-phospho-D-glucono-1,5-lactone + H2O = 6-phospho-D-gluconate + H(+) [RHEA:12556]
Step 3 of 3: phosphogluconate dehydrogenase (NADP(+)-dependent, decarboxylating) (EC 1.1.1.44). Genes: gndA (E3T50_04910, A0A4R9AYC3)
  6-phospho-D-gluconate + NADP(+) = D-ribulose 5-phosphate + CO2 + NADPH [RHEA:10116]
